Nitrate reduction (assimilation) in Flammeovirga pacifica

Class: Nitrogen metabolism. Proteins placed by automatic annotation (unreviewed entries).

Member: nitrite reductase (cytochrome; ammonia-forming) (EC 1.7.2.2). Genes: nrfA (NH26_20630, A0A1S1YSL4)
  6 Fe(III)-[cytochrome c] + NH4(+) + 2 H2O = 6 Fe(II)-[cytochrome c] + nitrite + 8 H(+) [RHEA:13089]
Other members. Genes: NH26_06570 (A0A1S1YYF6)
